Organism: Nonomuraea montanisoli. Proteins placed by automatic annotation (unreviewed entries).

Sub-pathway: XMP from IMP
Step 1 of 1: IMP dehydrogenase (EC 1.1.1.205). Genes: guaB (HTZ77_03145, A0A7Y6M1I7)
  IMP + NAD(+) + H2O = XMP + NADH + H(+) [RHEA:11708]

Pathway: XMP biosynthesis via de novo pathway (purine metabolism) in Nonomuraea montanisoli.
